Organism: Desulfosediminicola ganghwensis IMCC35004, genome GCF_005116675.2 (Thermodesulfobacteriota); 1 of 2 orthologous groups of one pathway present.

- AsnB, Asparagine synthetase B (glutamine-hydrolyzing) (COG0367; EC 6.3.5.4): FCL45_RS19645 (WP_136799772.1, 629 aa)
Not found in this genome: AsnA (COG2502)

Pathway or system: Asparagine biosynthesis.
